# Carbohydrate metabolism > nucleotide sugar biosynthesis > UDP-D-glucuronic acid biosynthesis

Organism: Oryza sativa ssp. japonica
Source: MapMan bin assignment (PLAZA 5.0)

Carbohydrate metabolism > nucleotide sugar biosynthesis > UDP-D-glucuronic acid biosynthesis > UDP-D-glucose 6-dehydrogenase (5):
- LOC4333156 (UDP-glucose 6-dehydrogenase 1)
- LOC4333410 (UDP-glucose 6-dehydrogenase 2-like)
- LOC4334169 (UDP-glucose 6-dehydrogenase 3-like)
- LOC4352146 (UDP-glucose 6-dehydrogenase 4-like)
- LOC4352147 (UDP-glucose 6-dehydrogenase 5-like)

Carbohydrate metabolism > nucleotide sugar biosynthesis > UDP-D-glucuronic acid biosynthesis > myo-inositol oxidation pathway (MIOP) (3):
LOC4341967, LOC4350084, LOC4341305

Identifier: 3.13.3
Parent bin: Carbohydrate metabolism > nucleotide sugar biosynthesis
Child terms with annotated genes: Carbohydrate metabolism > nucleotide sugar biosynthesis > UDP-D-glucuronic acid biosynthesis > UDP-D-glucose 6-dehydrogenase (5); Carbohydrate metabolism > nucleotide sugar biosynthesis > UDP-D-glucuronic acid biosynthesis > myo-inositol oxidation pathway (MIOP) (3)
